Organism: Natrinema pellirubrum DSM 15624. Proteins placed by automatic annotation (unreviewed entries).

Sub-pathway: (S)-dihydroorotate from bicarbonate
Step 1 of 3: carbamoyl-phosphate synthase (glutamine-hydrolyzing) (EC 6.3.5.5); glutaminase (EC 3.5.1.2). Genes: carA (C488_16302, L0JR79)
  hydrogencarbonate + L-glutamine + 2 ATP + H2O = carbamoyl phosphate + L-glutamate + 2 ADP + phosphate + 2 H(+) [RHEA:18633]
  L-glutamine + H2O = L-glutamate + NH4(+) [RHEA:15889]
Step 1 of 3: carbamoyl-phosphate synthase (glutamine-hydrolyzing) (EC 6.3.5.5); carbamoyl-phosphate synthase (ammonia) (EC 6.3.4.16). Genes: carB (C488_07252, L0JIX9)
  hydrogencarbonate + L-glutamine + 2 ATP + H2O = carbamoyl phosphate + L-glutamate + 2 ADP + phosphate + 2 H(+) [RHEA:18633]
  hydrogencarbonate + NH4(+) + 2 ATP = carbamoyl phosphate + 2 ADP + phosphate + 2 H(+) [RHEA:18029]
Step 2 of 3: aspartate carbamoyltransferase (EC 2.1.3.2). Genes: pyrB (C488_11479, L0JN90)
  carbamoyl phosphate + L-aspartate = N-carbamoyl-L-aspartate + phosphate + H(+) [RHEA:20013]
Step 3 of 3: dihydroorotase (EC 3.5.2.3). Genes: pyrC (C488_01289, L0JLK4)
  (S)-dihydroorotate + H2O = N-carbamoyl-L-aspartate + H(+) [RHEA:24296]

Sub-pathway: orotate from (S)-dihydroorotate (quinone route)
Step 1 of 1: dihydroorotate dehydrogenase (quinone) (EC 1.3.5.2). Genes: pyrD (C488_01279, L0JK68)
  (S)-dihydroorotate + a quinone = orotate + a quinol [RHEA:30187]

Sub-pathway: UMP from orotate
Step 1 of 2: orotate phosphoribosyltransferase (EC 2.4.2.10). Genes: pyrE (C488_03958, L0JIM9)
  orotidine 5'-phosphate + diphosphate = orotate + 5-phospho-alpha-D-ribose 1-diphosphate [RHEA:10380]
Step 2 of 2: orotidine-5'-phosphate decarboxylase (EC 4.1.1.23). Genes: pyrF (C488_03610, L0JGW8)
  orotidine 5'-phosphate + H(+) = UMP + CO2 [RHEA:11596]

Pathway: UMP biosynthesis via de novo pathway (pyrimidine metabolism) in Natrinema pellirubrum DSM 15624.
